1,4-dihydroxy-2-naphthoate biosynthesis in Sanguibacter gelidistatuariae

Class: Quinol/quinone metabolism. Proteins placed by automatic annotation (unreviewed entries).

Sub-pathway: 1,4-dihydroxy-2-naphthoate from chorismate
Step 2 of 7: 2-succinyl-5-enolpyruvyl-6-hydroxy-3-cyclohexene-1-carboxylic-acid synthase (EC 2.2.1.9). Genes: menD (SAMN05216410_0060, A0A1G6X120)
  isochorismate + 2-oxoglutarate + H(+) = 5-enolpyruvoyl-6-hydroxy-2-succinyl-cyclohex-3-ene-1-carboxylate + CO2 [RHEA:25593]
Step 4 of 7: o-succinylbenzoate synthase (EC 4.2.1.113). Genes: menC (SAMN05216410_0061, A0A1G6X1F0)
  (1R,6R)-6-hydroxy-2-succinyl-cyclohexa-2,4-diene-1-carboxylate = 2-succinylbenzoate + H2O [RHEA:10196]
Step 6 of 7: 1,4-dihydroxy-2-naphthoyl-CoA synthase (EC 4.1.3.36). Genes: menB (SAMN05216410_0065, A0A1G6X3U3)
  2-succinylbenzoyl-CoA + H(+) = 1,4-dihydroxy-2-naphthoyl-CoA + H2O [RHEA:26562]
